Carbamoyl phosphate degradation in Furfurilactobacillus rossiae DSM 15814

Class: Metabolic intermediate metabolism. Proteins placed by automatic annotation (unreviewed entries).

Sub-pathway: CO(2) and NH(3) from carbamoyl phosphate
Step 1 of 1: carbamate kinase (EC 2.7.2.2). Genes: FD35_GL002137 (A0A0R1RPQ1), FD35_GL000005 (A0A0R1RS32)
  hydrogencarbonate + NH4(+) + ATP = carbamoyl phosphate + ADP + H2O + H(+) [RHEA:10152]
